Cellular respiration > pyruvate oxidation > mitochondrial pyruvate dehydrogenase complex > component E2
Tripterygium wilfordii, MapMan bin assignment (PLAZA 5.0)

Identifier: 2.2.1.2
Parent bin: Cellular respiration > pyruvate oxidation > mitochondrial pyruvate dehydrogenase complex

Genes assigned to this bin (3):
- TWI63G0563
- TWI79G0801
- TWI75G1207
